MapMan bin: Vesicle trafficking > post-Golgi trafficking > vesicle tethering > GARP/EARP complexes > component VPS53/HIT1
Species: Oryza sativa ssp. indica
Database: MapMan bin assignment (PLAZA 5.0)
Identifier: 22.3.4.8.3
Parent bin: Vesicle trafficking > post-Golgi trafficking > vesicle tethering > GARP/EARP complexes

Genes assigned to this bin (1):
- OsR498G0102540800.01
